Pbr006167.1 targets
Pyrus bretschneideri, PlantRegMap

Method: promoter scan with the factor's binding motif, no further support

Genes with the motif in their promoter (360):
Pbr022361.1, Pbr008562.1, Pbr012035.1, Pbr041923.1, Pbr009372.1, Pbr006414.1, Pbr017791.1, Pbr001833.1, Pbr000828.1, Pbr008337.2, Pbr031228.1, Pbr041574.1, Pbr042572.1, Pbr005992.1, Pbr011000.1, Pbr041476.1, Pbr016438.1, Pbr002754.1, Pbr013312.1, Pbr038192.1, Pbr028360.1, Pbr007074.1, Pbr000081.1, Pbr029962.1, Pbr000850.1,
Pbr011999.1, Pbr019913.1, Pbr005788.1, Pbr042784.1, Pbr041141.1, Pbr031274.1, Pbr042346.1, Pbr013883.1, Pbr042083.2, Pbr026597.1, Pbr029181.1, Pbr031248.1, Pbr016624.1, Pbr021429.2, Pbr014146.1, Pbr015556.1, Pbr033668.1, Pbr003360.2, Pbr026947.1, Pbr011012.1, Pbr020655.1, Pbr009411.1, Pbr019864.1, Pbr006832.1, Pbr032201.1,
Pbr009423.1, Pbr032414.1, Pbr005644.1, Pbr035498.2, Pbr002954.1, Pbr004948.1, Pbr012247.1, Pbr037199.1, Pbr031900.1, Pbr014753.1, Pbr027171.1, Pbr042739.1, Pbr034713.1, Pbr020021.1, Pbr005499.1, Pbr025826.1, Pbr031280.1, Pbr020270.1, Pbr032352.1, Pbr029711.1, Pbr009587.1, Pbr010969.1, Pbr026374.1, Pbr029757.1, Pbr020229.1,
Pbr019085.1, Pbr032840.1, Pbr025642.1, Pbr007698.1, Pbr011854.1, Pbr015392.1, Pbr004790.1, Pbr035538.1, Pbr030755.1, Pbr000420.1, Pbr016004.1, Pbr023501.1, Pbr025550.1, Pbr025625.1, Pbr014669.1, Pbr010870.1, Pbr012891.1, Pbr007488.1, Pbr032191.1, Pbr034032.1, Pbr031217.1, Pbr010371.1, Pbr015103.1, Pbr014577.1, Pbr040954.1,
Pbr030479.1, Pbr009707.2, Pbr019149.1, Pbr027937.1, Pbr037074.1, Pbr022370.3, Pbr039608.1, Pbr013680.1, Pbr028455.1, Pbr027269.1, Pbr031197.1, Pbr039211.1, Pbr025205.1, Pbr039022.1, Pbr032289.1, Pbr018330.1, Pbr001408.1, Pbr031681.1, Pbr035613.1, Pbr042255.1, Pbr033599.1, Pbr025179.1, Pbr037512.1, Pbr003927.1, Pbr019592.1,
Pbr007169.1, Pbr022666.1, Pbr035763.1, Pbr023655.1, Pbr024399.1, Pbr041661.1, Pbr015528.1, Pbr004537.1, Pbr015167.1, Pbr018318.1, Pbr028485.1, Pbr030032.1, Pbr035758.1, Pbr031891.1, Pbr040064.2, Pbr000496.1, Pbr024305.1, Pbr021949.1, Pbr024725.2, Pbr027623.1, Pbr019285.1, Pbr031820.1, Pbr018303.1, Pbr030679.1, Pbr010355.1,
Pbr008714.1, Pbr037587.1, Pbr027098.1, Pbr018464.1, Pbr008672.1, Pbr042879.1, Pbr003484.1, Pbr017005.1, Pbr008411.1, Pbr008346.1, Pbr021821.1, Pbr042740.1, Pbr002555.1, Pbr034733.1, Pbr016503.1, Pbr014097.1, Pbr019490.2, Pbr025685.1, Pbr027332.1, Pbr025858.1, Pbr041628.1, Pbr042679.1, Pbr032407.1, Pbr040695.1, Pbr035530.1,
Pbr017198.1, Pbr010126.1, Pbr039645.1, Pbr014848.1, Pbr014081.2, Pbr002553.1, Pbr033403.1, Pbr022807.1, Pbr027395.1, Pbr013870.1, Pbr029428.1, Pbr002994.1, Pbr030148.1, Pbr030887.1, Pbr003402.1, Pbr034334.2, Pbr003705.1, Pbr030124.1, Pbr035502.1, Pbr024298.1, Pbr033458.1, Pbr027988.1, Pbr042303.1, Pbr034152.1, Pbr007758.1,
Pbr005758.2, Pbr006643.1, Pbr001291.1, Pbr007336.1, Pbr022418.1, Pbr012145.1, Pbr041371.1, Pbr027230.1, Pbr040714.1, Pbr018440.1, Pbr011726.1, Pbr042517.1, Pbr007810.1, Pbr042117.1, Pbr037098.1, Pbr026230.2, Pbr008839.1, Pbr041171.1, Pbr005017.1, Pbr007129.1, Pbr017346.1, Pbr005130.1, Pbr022860.1, Pbr037000.1, Pbr034586.1,
Pbr029289.1, Pbr003514.2, Pbr040341.1, Pbr024501.1, Pbr012003.1, Pbr005268.1, Pbr020024.1, Pbr042749.1, Pbr023734.1, Pbr010906.1, Pbr005820.1, Pbr031539.1, Pbr017603.1, Pbr022542.1, Pbr003875.1, Pbr023902.1, Pbr033442.1, Pbr013715.1, Pbr006918.1, Pbr028528.1, Pbr022752.1, Pbr022233.1, Pbr019647.1, Pbr007850.1, Pbr042830.1,
Pbr028553.1, Pbr015594.1, Pbr039084.1, Pbr029593.1, Pbr027482.1, Pbr007970.1, Pbr042734.1, Pbr006028.1, Pbr030111.1, Pbr002919.1, Pbr004609.1, Pbr001663.1, Pbr029327.1, Pbr039154.1, Pbr008343.1, Pbr040149.1, Pbr031206.1, Pbr000490.1, Pbr029129.1, Pbr004272.1, Pbr014939.1, Pbr039961.1, Pbr033922.1, Pbr010897.1, Pbr034511.1,
Pbr032937.1, Pbr040062.2, Pbr039615.1, Pbr040497.1, Pbr018760.1, Pbr018617.1, Pbr027919.1, Pbr027857.1, Pbr015231.1, Pbr009431.1, Pbr035731.1, Pbr042748.1, Pbr012024.1, Pbr021626.1, Pbr042868.1, Pbr038760.1, Pbr028308.1, Pbr010850.1, Pbr016512.1, Pbr011198.1, Pbr006920.1, Pbr019418.1, Pbr034564.1, Pbr039850.1, Pbr034317.1,
Pbr021913.1, Pbr000500.1, Pbr005676.1, Pbr002422.1, Pbr032044.1, Pbr024792.1, Pbr034852.1, Pbr037084.1, Pbr037438.1, Pbr017331.1, Pbr007511.1, Pbr005177.1, Pbr000472.1, Pbr024150.1, Pbr028058.1, Pbr042575.1, Pbr012541.1, Pbr001834.1, Pbr013850.1, Pbr022893.1, Pbr010864.1, Pbr013259.1, Pbr028770.1, Pbr025528.1, Pbr041151.1,
Pbr011777.1, Pbr028059.1, Pbr014900.1, Pbr023187.1, Pbr040336.1, Pbr008358.1, Pbr037441.1, Pbr028199.1, Pbr020480.1, Pbr019251.1, Pbr040175.1, Pbr002857.1, Pbr021999.1, Pbr008484.1, Pbr038451.1, Pbr037837.1, Pbr000315.1, Pbr011624.1, Pbr038148.1, Pbr000053.1, Pbr000280.1, Pbr027730.1, Pbr010075.1, Pbr016293.1, Pbr016964.1,
Pbr002432.1, Pbr012598.1, Pbr000335.1, Pbr038616.1, Pbr007542.1, Pbr013591.1, Pbr000741.1, Pbr004613.1, Pbr011100.1, Pbr016617.1
